Lipoprotein biosynthesis (diacylglyceryl transfer) in Sphingobacterium wenxiniae

Class: Protein modification. Proteins placed by automatic annotation (unreviewed entries).

Member: phosphatidylglycerol--prolipoprotein diacylglyceryl transferase (EC 2.5.1.145). Genes: lgt (SAMN05660206_105133, A0A1I6SXK0)
  L-cysteinyl-[prolipoprotein] + a 1,2-diacyl-sn-glycero-3-phospho-(1'-sn-glycerol) = an S-1,2-diacyl-sn-glyceryl-L-cysteinyl-[prolipoprotein] + sn-glycerol 1-phosphate + H(+) [RHEA:56712]
